# Glycine, serine and threonine metabolism - Aurantiacibacter gangjinensis
KEGG pathway egn00260
Organism: Aurantiacibacter gangjinensis (Prokaryotes > Bacteria > Alphaproteobacteria > Aurantiacibacter)
Projected from a reference pathway through KEGG orthologs, so not all of it need apply to this organism.
Class: Metabolism > Amino acid metabolism

Serine is derived from 3-phospho-D-glycerate, an intermediate of glycolysis, and glycine is derived from serine. Threonine is an essential amino acid, which animals cannot synthesize. In bacteria and plants, threonine is derived from aspartate.

Threonine biosynthesis, aspartate => homoserine => threonine (module M00018, complete in this genome):
Step 1: L-Aspartate => 4-Phospho-L-aspartate. ATP + L-Aspartate <=> ADP + 4-Phospho-L-aspartate (R00480, EC 2.7.2.4). Catalysed by aspartate kinase: BMF35_a0353.
Step 2: 4-Phospho-L-aspartate => L-Aspartate 4-semialdehyde. L-Aspartate 4-semialdehyde + Orthophosphate + NADP+ <=> 4-Phospho-L-aspartate + NADPH + H+ (R02291, EC 1.2.1.11). Catalysed by aspartate-semialdehyde dehydrogenase: BMF35_a1658.
Step 3: L-Aspartate 4-semialdehyde <=> L-Homoserine. L-Homoserine + NAD+ <=> L-Aspartate 4-semialdehyde + NADH + H+ (R01773, EC 1.1.1.3). Catalysed by homoserine dehydrogenase: BMF35_a0793. Alternatively: L-Homoserine + NADP+ <=> L-Aspartate 4-semialdehyde + NADPH + H+ (R01775, EC 1.1.1.3). Catalysed by homoserine dehydrogenase: BMF35_a0793.
Step 4: L-Homoserine => O-Phospho-L-homoserine. ATP + L-Homoserine <=> ADP + O-Phospho-L-homoserine (R01771, EC 2.7.1.39). Catalysed by homoserine kinase type II: BMF35_a0232.
Step 5: O-Phospho-L-homoserine => L-Threonine. O-Phospho-L-homoserine + H2O <=> L-Threonine + Orthophosphate (R01466, EC 4.2.3.1). Catalysed by threonine synthase: BMF35_a1375.

Serine biosynthesis, glycerate-3P => serine (module M00020, complete in this genome):
Step 1: 3-Phospho-D-glycerate <=> 3-Phosphonooxypyruvate. 3-Phospho-D-glycerate + NAD+ <=> 3-Phosphonooxypyruvate + NADH + H+ (R01513, EC 1.1.1.95). Catalysed by D-3-phosphoglycerate dehydrogenase / 2-oxoglutarate reductase: BMF35_a1342.
Step 2: 3-Phosphonooxypyruvate <=> O-Phospho-L-serine. O-Phospho-L-serine + 2-Oxoglutarate <=> 3-Phosphonooxypyruvate + L-Glutamate (R04173, EC 2.6.1.52). Catalysed by phosphoserine aminotransferase: BMF35_a1341.
Step 3: O-Phospho-L-serine => L-Serine. O-Phospho-L-serine + H2O <=> L-Serine + Orthophosphate (R00582, EC 3.1.3.3). Catalysed by phosphoserine phosphatase: BMF35_a1804.

Glycine cleavage system (module M00621, complete in this genome):
Step 1: Glycine + Lipoylprotein <=> [Protein]-S8-aminomethyldihydrolipoyllysine + CO2 (R03425, EC 1.4.4.2). Catalysed by glycine cleavage system P protein (glycine dehydrogenase) subunit 1: BMF35_a1042; glycine cleavage system P protein (glycine dehydrogenase) subunit 2: BMF35_a1041.
Step 2: [Protein]-S8-aminomethyldihydrolipoyllysine + Tetrahydrofolate <=> Dihydrolipoylprotein + 5,10-Methylenetetrahydrofolate + Ammonia (R04125, EC 2.1.2.10). Catalysed by glycine cleavage system T protein (aminomethyltransferase): BMF35_a1044.
Step 3: Dihydrolipoylprotein => Lipoylprotein. Dihydrolipoylprotein + NAD+ <=> Lipoylprotein + NADH + H+ (R03815, EC 1.8.1.4). Catalysed by dihydrolipoyl dehydrogenase: BMF35_a1524, BMF35_a1943.
Step 4: From the substrate of step 2: Glycine + Tetrahydrofolate => Ammonia + 5,10-Methylenetetrahydrofolate. Glycine + Tetrahydrofolate + NAD+ <=> 5,10-Methylenetetrahydrofolate + Ammonia + CO2 + NADH + H+ (R01221, EC 1.4.1.27). Catalysed by glycine cleavage system P protein (glycine dehydrogenase) subunit 1: BMF35_a1042; glycine cleavage system P protein (glycine dehydrogenase) subunit 2: BMF35_a1041; dihydrolipoyl dehydrogenase: BMF35_a1524, BMF35_a1943; glycine cleavage system T protein (aminomethyltransferase): BMF35_a1044; glycine cleavage system H protein: BMF35_a1043.

Further reactions:
* Glycine <=> L-Serine. 5,10-Methylenetetrahydrofolate + Glycine + H2O <=> Tetrahydrofolate + L-Serine (R00945, EC 2.1.2.1). Catalysed by glycine hydroxymethyltransferase: BMF35_a1826.
* L-Serine => Pyruvate. L-Serine <=> Pyruvate + Ammonia (R00220, EC 4.3.1.17, 4.3.1.19). Catalysed by L-serine dehydratase: BMF35_a0417; threonine dehydratase: BMF35_a0218, BMF35_a2136.
* L-Threonine <=> Glycine. L-Threonine <=> Glycine + Acetaldehyde (R00751, EC 4.1.2.48). Catalysed by threonine aldolase: BMF35_a0769.
* Glycine <=> L-2-Amino-3-oxobutanoic acid. Acetyl-CoA + Glycine <=> CoA + L-2-Amino-3-oxobutanoic acid (R00371, EC 2.3.1.29). Catalysed by glycine C-acetyltransferase: BMF35_a1850.
* Glycine => 5-Aminolevulinate. Succinyl-CoA + Glycine <=> 5-Aminolevulinate + CoA + CO2 (R00830, EC 2.3.1.37). Catalysed by 5-aminolevulinate synthase: BMF35_a2129.
* Glycine <=> L-Allothreonine. L-Allothreonine <=> Glycine + Acetaldehyde (R06171, EC 4.1.2.48). Catalysed by threonine aldolase: BMF35_a0769.
* L-Threonine => 2-Oxobutanoate. L-Threonine <=> 2-Oxobutanoate + Ammonia (R00996, EC 4.3.1.19). Catalysed by threonine dehydratase: BMF35_a0218, BMF35_a2136.
* L-Threonine => L-2-Amino-3-oxobutanoic acid. L-Threonine + NAD+ <=> L-2-Amino-3-oxobutanoic acid + NADH + H+ (R01465, EC 1.1.1.103). Catalysed by threonine 3-dehydrogenase: BMF35_a1849.
* L-Serine => Phosphatidylserine. CDP-diacylglycerol + L-Serine <=> CMP + Phosphatidylserine (R01800, EC 2.7.8.8). Catalysed by CDP-diacylglycerol---serine O-phosphatidyltransferase: BMF35_a2193.
* L-Serine => L-Tryptophan. L-Serine + Indoleglycerol phosphate <=> L-Tryptophan + D-Glyceraldehyde 3-phosphate + H2O (R02722, EC 4.2.1.20). Catalysed by tryptophan synthase alpha chain: BMF35_a1614; tryptophan synthase beta chain: BMF35_a1616.
* D-Glycerate => 3-Phospho-D-glycerate. ATP + D-Glycerate <=> ADP + 3-Phospho-D-glycerate (R01514, EC 2.7.1.31). Catalysed by D-glycerate 3-kinase: BMF35_a0025.
* 2-Phospho-D-glycerate <=> 3-Phospho-D-glycerate (R01518, EC 5.4.2.11). Catalysed by 2,3-bisphosphoglycerate-dependent phosphoglycerate mutase: BMF35_a0765.

Modules complete in this genome:
* Serine biosynthesis, glycerate-3P => serine (M00020)
* Threonine biosynthesis, aspartate => homoserine => threonine (M00018)
* Glycine cleavage system (M00621)
